Pathway: Nicotinate and nicotinamide metabolism - Gracilinema caldarium
KEGG pathway scd00760
Organism: Gracilinema caldarium (Prokaryotes > Bacteria > Spirochaetota > Gracilinema)
Derived from the reference map by orthology, which does not show that the pathway is active here.
Class: Metabolism > Metabolism of cofactors and vitamins

## Reactions
Nicotinate D-ribonucleotide <=> Deamino-NAD+. ATP + Nicotinate D-ribonucleotide <=> Diphosphate + Deamino-NAD+ (R03005, EC 2.7.7.18). Catalysed by nicotinate-nucleotide adenylyltransferase: Spica_0786.
Deamino-NAD+ => NAD+. ATP + Deamino-NAD+ + L-Glutamine + H2O <=> AMP + Diphosphate + NAD+ + L-Glutamate (R00257, EC 6.3.5.1). Catalysed by NAD+ synthase (glutamine-hydrolysing): Spica_2401.
Nicotinate D-ribonucleotide <=> Nicotinate. Nicotinate D-ribonucleotide + Diphosphate + ADP + Orthophosphate <=> Nicotinate + 5-Phospho-alpha-D-ribose 1-diphosphate + ATP + H2O + H+ (R01724, EC 6.3.4.21). Catalysed by nicotinate phosphoribosyltransferase: Spica_1893.
Nicotinate D-ribonucleotide => Nicotinate D-ribonucleoside. Nicotinate D-ribonucleotide + H2O <=> Nicotinate D-ribonucleoside + Orthophosphate (R03346, EC 3.1.3.5). Catalysed by 5'-nucleotidase: Spica_2679; 5'/3'-nucleotidase: Spica_2180; 5'-nucleotidase / UDP-sugar diphosphatase: Spica_0137.
Nicotinate D-ribonucleoside <=> Nicotinate. Nicotinate D-ribonucleoside + Orthophosphate <=> Nicotinate + alpha-D-Ribose 1-phosphate + H+ (R02295, EC 2.4.2.1). Catalysed by purine-nucleoside phosphorylase: Spica_0370, Spica_0760.
Deamino-NAD+ => Nicotinate D-ribonucleotide. Deamino-NAD+ + H2O <=> AMP + Nicotinate D-ribonucleotide (R03004, EC 3.6.1.22). Catalysed by NAD+ diphosphatase: Spica_1189.
Nicotinamide => Nicotinate. Nicotinamide + H2O <=> Nicotinate + Ammonia (R01268, EC 3.5.1.19). Catalysed by nicotinamidase/pyrazinamidase: Spica_1892.
NAD+ => Nicotinamide D-ribonucleotide. NAD+ + H2O <=> AMP + Nicotinamide D-ribonucleotide (R00103, EC 3.6.1.22). Catalysed by NAD+ diphosphatase: Spica_1189.
Nicotinamide D-ribonucleotide <=> NAD+. ATP + Nicotinamide D-ribonucleotide <=> Diphosphate + NAD+ (R00137, EC 2.7.7.18). Catalysed by nicotinate-nucleotide adenylyltransferase: Spica_0786.
NAD+ => NADP+. ATP + NAD+ <=> ADP + NADP+ (R00104, EC 2.7.1.23). Catalysed by NAD+ kinase: Spica_1804.
NAD+ => Nicotinamide. NAD+ + Histone N6-acetyl-L-lysine + H2O <=> Nicotinamide + Histone-L-lysine + O-Acetyl-ADP-ribose + H+ (R10633, EC 2.3.1.286). Catalysed by NAD-dependent protein deacetylase/lipoamidase: Spica_1917.
NAD+ => Nicotinamide. NAD+ + Protein N6-acetyl-L-lysine + H2O <=> Nicotinamide + Protein lysine + O-Acetyl-ADP-ribose + H+ (R10634, EC 2.3.1.286). Catalysed by NAD-dependent protein deacetylase/lipoamidase: Spica_1917.
Nicotinamide D-ribonucleotide => Nicotinate D-ribonucleotide. Nicotinamide D-ribonucleotide + H2O <=> Nicotinate D-ribonucleotide + Ammonia (R02322, EC 3.5.1.42). Catalysed by nicotinamide-nucleotide amidase: Spica_1605.
Nicotinamide D-ribonucleotide => Nicotinamide-beta-riboside. Nicotinamide D-ribonucleotide + H2O <=> Nicotinamide-beta-riboside + Orthophosphate (R02323, EC 3.1.3.5). Catalysed by 5'-nucleotidase: Spica_2679; 5'/3'-nucleotidase: Spica_2180; 5'-nucleotidase / UDP-sugar diphosphatase: Spica_0137.
Nicotinamide-beta-riboside <=> Nicotinamide. Nicotinamide-beta-riboside + Orthophosphate <=> Nicotinamide + alpha-D-Ribose 1-phosphate (R02294, EC 2.4.2.1). Catalysed by purine-nucleoside phosphorylase: Spica_0370, Spica_0760.
